A KEGG organism pathway
Organism: Borreliella carolinensis (Prokaryotes > Bacteria > Spirochaetota > Borreliella)
The steps and any description are KEGG's general ones. This genome's genes are matched to them by orthology.

## Interactions and regulation (reference wiring, genes placed by orthology)
  ptsP activates QIA18_02530 [ptsH]/QIA18_03070 [ptsH] by phosphorylation.
  QIA18_02530 [ptsH]/QIA18_03070 [ptsH] activates crr, the complex of QIA18_00885 [malX]/QIA18_03550 [malX]/QIA18_04770 [malX] + crr and the complex of celB + QIA18_04670 [celA] + QIA18_04665 [celC] by phosphorylation.
  crr is linked to D-Glucose 6-phosphate (relation type not given).
  The complex of QIA18_00885 [malX]/QIA18_03550 [malX]/QIA18_04770 [malX] + crr is linked to Maltose 6'-phosphate/D-Glucose 6-phosphate (relation type not given).
  crr is linked to Arbutin 6-phosphate/Salicin 6-phosphate/6-Phospho-beta-D-glucosyl-(1,4)-D-glucose (relation type not given).
  crr is linked to N-Acetylmuramic acid 6-phosphate (relation type not given).
  crr is linked to alpha,alpha'-Trehalose 6-phosphate (relation type not given).
  The complex of celB + QIA18_04670 [celA] + QIA18_04665 [celC] is linked to N,N'-Diacetylchitobiose 6'-phosphate/6-Phospho-beta-D-glucosyl-(1,4)-D-glucose (relation type not given).
  QIA18_02530 [ptsH]/QIA18_03070 [ptsH] activates QIA18_02320 [fruA]/QIA18_03465 [fruA] by phosphorylation.
  D-Glucose is linked to crr (relation type not given).
  pfkB is linked to beta-D-Fructose 1,6-bisphosphate (relation type not given).
  Maltose/D-Glucose is linked to the complex of QIA18_00885 [malX]/QIA18_03550 [malX]/QIA18_04770 [malX] + crr (relation type not given).
  Arbutin/Salicin/Cellobiose is linked to crr (relation type not given).
  alpha,alpha-Trehalose is linked to crr (relation type not given).
  N-Acetylmuramate is linked to crr (relation type not given).
  Cellobiose/Chitobiose is linked to the complex of celB + QIA18_04670 [celA] + QIA18_04665 [celC] (relation type not given).

## Genes
  ptsP (QIA18_03075): phosphoenolpyruvate--protein phosphotransferase [K08483; EC 2.7.3.9]
  QIA18_02530: HPr family phosphocarrier protein [K02784]
  QIA18_03070: HPr family phosphocarrier protein [K02784]
  crr (QIA18_03080): PTS glucose transporter subunit IIA [K02777; EC 2.7.1.-]
  QIA18_00885: PTS transporter subunit EIIC [K02791; EC 2.7.1.199, 2.7.1.208]
  QIA18_03550: maltose/glucose-specific PTS transporter subunit IIC [K02791; EC 2.7.1.199, 2.7.1.208]
  QIA18_04770: PTS transporter subunit EIIC [K02791; EC 2.7.1.199, 2.7.1.208]
  QIA18_04665: PTS lactose/cellobiose transporter subunit IIA [K02759; EC 2.7.1.196, 2.7.1.205]
  QIA18_04670: PTS sugar transporter subunit IIB [K02760; EC 2.7.1.196, 2.7.1.205]
  celB (QIA18_04660): PTS cellobiose transporter subunit IIC [K02761]
  QIA18_02320: fructose-specific PTS transporter subunit EIIC [K02770; EC 2.7.1.202]
  QIA18_03465: fructose-specific PTS transporter subunit EIIC [K02770; EC 2.7.1.202]
  pfkB (QIA18_03470): 1-phosphofructokinase [K00882; EC 2.7.1.56]

Name of this pathway: Phosphotransferase system (PTS) - Borreliella carolinensis
KEGG pathway bcaz02060
Class: Environmental Information Processing > Membrane transport
